# Photosynthesis > photophosphorylation > photosystem II > photosynthetic acclimation > acclimation factor activities > light-responsive regulatory protein (SEP)

Organism: Triticum turgidum
Source: MapMan bin assignment (PLAZA 5.0)

Genes assigned to this bin (8):
TRITD2Av1G278730, TRITD2Bv1G243600, TRITD3Av1G247480, TRITD4Av1G047940, TRITD6Av1G138250, TRITD6Bv1G130010, TRITD7Av1G219520, TRITD7Bv1G168600

Identifier: 1.1.1.5.5.3
Parent bin: Photosynthesis > photophosphorylation > photosystem II > photosynthetic acclimation > acclimation factor activities
